# Dorso-ventral axis formation - Apis dorsata (giant honeybee)
KEGG pathway adr04320
Organism: Apis dorsata (giant honeybee) (Eukaryotes > Animals > Insects > Hymenoptera)
The steps and any description are KEGG's general ones. This genome's genes are matched to them by orthology.
Only part of this genome's gene assignments is listed here.
Class: Organismal Systems > Development and regeneration

[Interactions and regulation (reference wiring, genes placed by orthology)]
aos inhibits Egfr.
Egfr activates drk.
Sos binds drk.
Ras85D binds drk.
Ras85D activates Raf.
Raf phosphorylates Dsor1.
Dsor1 phosphorylates rl.
rl phosphorylates pnt.
rl inhibits aop.
pnt inhibits br.

[Genes]
spir (102674769): spire [K02098]
aos (102676516): protein giant-lens (argos) [K02104]
br (102670961): broad-complex core protein [K02174]
brn (102680521): beta-1,3-galactosyltransferase / beta-1,3-N-acetylglucosaminyltransferase [K02175; EC 2.4.1.62, 2.4.1.-]
102681427: a component of the cytoplasm (encore) [K02360]
N (102673498): Notch 1 [K02599]
pnt (102671451): C-ets-1 [K02678]
Sos (102672444): son of sevenless [K03099]
102671132: RNA-binding protein squid-like [K03102]
sqd (102678127): RNA-binding protein squid isoform X1 [K03102]
aop (102679073): ETS translocation variant 6/7 [K03211]
Egfr (102676061): epidermal growth factor receptor isoform X1 [K04361; EC 2.7.10.1]
drk (102674033): growth factor receptor-bound protein 2 [K04364]
Raf (102679576): raf homolog serine\/threonine-protein kinase Raf [K04365; EC 2.7.11.1]
Dsor1 (102672193): dual specificity mitogen-activated protein kinase kinase dSOR1 [K04368; EC 2.7.12.2]
rl (102673404): mitogen-activated protein kinase 1 isoform X1 [K04371; EC 2.7.11.24]
Ras85D (102672896): GTPase KRas [K07827]
